One subsystem of EMBL GEMs Halocynthiibacter namhaensis RA2 3, a genome-scale metabolic model of Halocynthiibacter namhaensis RA2 3: 10 reactions and 8 genes.
The model file names no subsystems; reactions are grouped by the subsystem or pathway that their identifiers have in BiGG, VMH, KEGG or MetaCyc, so a group may be only a fragment of its pathway.

- L-Arginine + H2O → Urea + L Ornithine in the cytosol. Arginase (EC 3.5.3.1), encoded by WP_039017712.1.
- Carbamoyl phosphate + L Ornithine ⇌ L-Citrulline + H+ + Phosphate in the cytosol. Ornithine carbamoyltransferase (EC 2.1.3.3), encoded by WP_039017246.1.
- L-Glutamate + 3-(Imidazol-4-yl)-2-oxopropyl phosphate → 2-Oxoglutarate + H+ + L-Histidinol phosphate in the cytosol. Histidinol phosphate transaminase (EC 2.6.1.9), encoded by WP_039016979.1 or WP_039018280.1.
- H+ + H2O + 1-(5-Phosphoribosyl)-AMP → 1-(5-Phosphoribosyl)-5-[(5-phosphoribosylamino)methylideneamino]imidazole-4-carboxamide in the cytosol. Phosphoribosyl AMP cyclohydrolase (EC 3.5.4.19), encoded by WP_039017664.1.
- O-Succinyl-L-homoserine + Methanethiol → H+ + L-Methionine + Succinate in the cytosol. O succinylhomoserine lyase  methanethiol (EC 4.2.99.9), no gene assigned.
- Hydrogen peroxide + L-Methionine → H2O + L methionine R oxide in the cytosol. L methionine R oxide  H2O2, encoded by WP_039018308.1.
- Reduced thioredoxin + L methionine R oxide → H2O + L-Methionine + Oxidized thioredoxin in the cytosol. L methionine R oxide reductase  trdrd, encoded by WP_039018308.1.
- Hydrogen peroxide + L-Methionine → H2O + L Methionine S oxide in the cytosol. L methionine S oxide reductase  H2O2, encoded by WP_039018410.1.
- Reduced thioredoxin + L Methionine S oxide → H2O + L-Methionine + Oxidized thioredoxin in the cytosol. L methionine S oxide reductase  trdrd (EC 1.8.4.13, 1.8.4.14), encoded by WP_039018410.1.
- L-Cysteine + H2O → H+ + Hydrogen sulfide + Ammonium + Pyruvate in the cytosol. Tryptophanase  L cysteine (EC 4.4.1.1, 4.4.1.28, 4.4.1.8), encoded by WP_039018439.1.

Subsystem: Amino acids and related molecules